Organism: Acer truncatum
Source: MapMan bin assignment (PLAZA 5.0)

Genes assigned to this bin (1):
- Atru.chr5.3499

MapMan bin: Lipid metabolism > glycerolipid biosynthesis > phosphatidate > endoplasmic reticulum phosphatidate biosynthesis > glycerol-3-phosphate acyltransferase (GPAT9)
Identifier: 5.2.1.2.3
Parent bin: Lipid metabolism > glycerolipid biosynthesis > phosphatidate > endoplasmic reticulum phosphatidate biosynthesis
